CDP-diacylglycerol biosynthesis in Poecilia latipinna

Class: Phospholipid metabolism. Proteins placed by automatic annotation (unreviewed entries).

Sub-pathway: CDP-diacylglycerol from sn-glycerol 3-phosphate
Step 1 of 3: glycerol-3-phosphate 1-O-acyltransferase (EC 2.3.1.15). Genes: ENSPLAG00000016536.1 (A0A3B3VRN2)
  sn-glycerol 3-phosphate + an acyl-CoA = a 1-acyl-sn-glycero-3-phosphate + CoA [RHEA:15325]
  sn-glycerol 3-phosphate + hexadecanoyl-CoA = 1-hexadecanoyl-sn-glycero-3-phosphate + CoA [RHEA:35723]
  sn-glycerol 3-phosphate + (9Z)-octadecenoyl-CoA = 1-(9Z-octadecenoyl)-sn-glycero-3-phosphate + CoA [RHEA:37199]
  dodecanoyl-CoA + sn-glycerol 3-phosphate = 1-dodecanoyl-sn-glycerol 3-phosphate + CoA [RHEA:35727]
  (9Z,12Z)-octadecadienoyl-CoA + sn-glycerol 3-phosphate = 1-(9Z,12Z)-octadecadienoyl-sn-glycero-3-phosphate + CoA [RHEA:37203]
  sn-glycerol 3-phosphate + octadecanoyl-CoA = 1-octadecanoyl-sn-glycero-3-phosphate + CoA [RHEA:37195]
  1-acyl-sn-glycero-3-phospho-(1'-sn-glycerol) + an acyl-CoA = a 1,2-diacyl-sn-glycero-3-phospho-(1'-sn-glycerol) + CoA [RHEA:33203]
Step 3 of 3: phosphatidate cytidylyltransferase (EC 2.7.7.41). Genes: ENSPLAG00000016650.1 (A0A3B3VSI0)
  a 1,2-diacyl-sn-glycero-3-phosphate + CTP + H(+) = a CDP-1,2-diacyl-sn-glycerol + diphosphate [RHEA:16229]
Step 3 of 3: phosphatidate cytidylyltransferase (EC 2.7.7.41). Genes: ENSPLAG00000012725.1 (A0A3B3VKP1)
  a 1,2-diacyl-sn-glycero-3-phosphate + CTP + H(+) = a CDP-1,2-diacyl-sn-glycerol + diphosphate [RHEA:16229]
  1-hexadecanoyl-2-(5Z,8Z,11Z,14Z-eicosatetraenoyl)-sn-glycero-3-phosphate + CTP + H(+) = 1-hexadecanoyl-2-(5Z,8Z,11Z,14Z-eicosatetraenoyl)-sn-glycero-3-cytidine-5'-diphosphate + diphosphate [RHEA:45652]
  1,2-di-(9Z-octadecenoyl)-sn-glycero-3-phosphate + CTP + H(+) = 1,2-di-(9Z-octadecenoyl)-sn-glycero-3-cytidine-5'-diphosphate + diphosphate [RHEA:45676]
  1-octadecanoyl-2-(4Z,7Z,10Z,13Z,16Z,19Z-docosahexaenoyl)-sn-glycero-3-phosphate + CTP + H(+) = 1-octadecanoyl-2-(4Z,7Z,10Z,13Z,16Z,19Z-docosahexaenoyl)-sn-glycero-3-cytidine-5'-diphosphate + diphosphate [RHEA:45668]
  1,2-di-(9Z,12Z-octadecadienoyl)-sn-glycero-3-phosphate + CTP + H(+) = 1,2-di-(9Z,12Z-octadecadienoyl)-sn-glycero-3-cytidine-5'-diphosphate + diphosphate [RHEA:45672]
  1-octadecanoyl-2-(5Z,8Z,11Z,14Z-eicosatetraenoyl)-sn-glycero-3-phosphate + CTP + H(+) = 1-octadecanoyl-2-(5Z,8Z,11Z,14Z-eicosatetraenoyl)-sn-glycero-3-cytidine-5'-diphosphate + diphosphate [RHEA:45648]
  1,2-di-(5Z,8Z,11Z,14Z)-eicosatetraenoyl-sn-glycero-3-phosphate + CTP + H(+) = 1,2-di-(5Z,8Z,11Z,14Z-eicosatetraenoyl)-sn-glycero-3-cytidine-5'-diphosphate + diphosphate [RHEA:45656]
  1-octadecanoyl-2-(9Z,12Z-octadecadienoyl)-sn-glycero-3-phosphate + CTP + H(+) = 1-octadecanoyl-2-(9Z,12Z-octadecadienoyl)-sn-glycero-3-cytidine-5'-diphosphate + diphosphate [RHEA:45660]
  1-octadecanoyl-2-(9Z-octadecenoyl)-sn-glycero-3-phosphate + CTP + H(+) = 1-octadecanoyl-2-(9Z-octadecenoyl)-sn-glycero-3-cytidine-5'-diphosphate + diphosphate [RHEA:45664]
Step 3 of 3: phosphatidate cytidylyltransferase (EC 2.7.7.41). Genes: ENSPLAG00000012725.1 (A0A3B3VKN1)
  a 1,2-diacyl-sn-glycero-3-phosphate + CTP + H(+) = a CDP-1,2-diacyl-sn-glycerol + diphosphate [RHEA:16229]
  1,2-di-(5Z,8Z,11Z,14Z)-eicosatetraenoyl-sn-glycero-3-phosphate + CTP + H(+) = 1,2-di-(5Z,8Z,11Z,14Z-eicosatetraenoyl)-sn-glycero-3-cytidine-5'-diphosphate + diphosphate [RHEA:45656]
  1-octadecanoyl-2-(5Z,8Z,11Z,14Z-eicosatetraenoyl)-sn-glycero-3-phosphate + CTP + H(+) = 1-octadecanoyl-2-(5Z,8Z,11Z,14Z-eicosatetraenoyl)-sn-glycero-3-cytidine-5'-diphosphate + diphosphate [RHEA:45648]
  1-octadecanoyl-2-(9Z,12Z-octadecadienoyl)-sn-glycero-3-phosphate + CTP + H(+) = 1-octadecanoyl-2-(9Z,12Z-octadecadienoyl)-sn-glycero-3-cytidine-5'-diphosphate + diphosphate [RHEA:45660]
  1-octadecanoyl-2-(9Z-octadecenoyl)-sn-glycero-3-phosphate + CTP + H(+) = 1-octadecanoyl-2-(9Z-octadecenoyl)-sn-glycero-3-cytidine-5'-diphosphate + diphosphate [RHEA:45664]
  1,2-di-(9Z,12Z-octadecadienoyl)-sn-glycero-3-phosphate + CTP + H(+) = 1,2-di-(9Z,12Z-octadecadienoyl)-sn-glycero-3-cytidine-5'-diphosphate + diphosphate [RHEA:45672]
  1-octadecanoyl-2-(4Z,7Z,10Z,13Z,16Z,19Z-docosahexaenoyl)-sn-glycero-3-phosphate + CTP + H(+) = 1-octadecanoyl-2-(4Z,7Z,10Z,13Z,16Z,19Z-docosahexaenoyl)-sn-glycero-3-cytidine-5'-diphosphate + diphosphate [RHEA:45668]
  1,2-di-(9Z-octadecenoyl)-sn-glycero-3-phosphate + CTP + H(+) = 1,2-di-(9Z-octadecenoyl)-sn-glycero-3-cytidine-5'-diphosphate + diphosphate [RHEA:45676]
  1-hexadecanoyl-2-(5Z,8Z,11Z,14Z-eicosatetraenoyl)-sn-glycero-3-phosphate + CTP + H(+) = 1-hexadecanoyl-2-(5Z,8Z,11Z,14Z-eicosatetraenoyl)-sn-glycero-3-cytidine-5'-diphosphate + diphosphate [RHEA:45652]
Step 3 of 3: phosphatidate cytidylyltransferase (EC 2.7.7.41). Genes: ENSPLAG00000012093.1 (A0A3B3U9L0)
  a 1,2-diacyl-sn-glycero-3-phosphate + CTP + H(+) = a CDP-1,2-diacyl-sn-glycerol + diphosphate [RHEA:16229]
  1,2-di-(9Z,12Z-octadecadienoyl)-sn-glycero-3-phosphate + CTP + H(+) = 1,2-di-(9Z,12Z-octadecadienoyl)-sn-glycero-3-cytidine-5'-diphosphate + diphosphate [RHEA:45672]
  1,2-di-(5Z,8Z,11Z,14Z)-eicosatetraenoyl-sn-glycero-3-phosphate + CTP + H(+) = 1,2-di-(5Z,8Z,11Z,14Z-eicosatetraenoyl)-sn-glycero-3-cytidine-5'-diphosphate + diphosphate [RHEA:45656]
  1-octadecanoyl-2-(9Z,12Z-octadecadienoyl)-sn-glycero-3-phosphate + CTP + H(+) = 1-octadecanoyl-2-(9Z,12Z-octadecadienoyl)-sn-glycero-3-cytidine-5'-diphosphate + diphosphate [RHEA:45660]
  1-octadecanoyl-2-(9Z-octadecenoyl)-sn-glycero-3-phosphate + CTP + H(+) = 1-octadecanoyl-2-(9Z-octadecenoyl)-sn-glycero-3-cytidine-5'-diphosphate + diphosphate [RHEA:45664]
  1-octadecanoyl-2-(5Z,8Z,11Z,14Z-eicosatetraenoyl)-sn-glycero-3-phosphate + CTP + H(+) = 1-octadecanoyl-2-(5Z,8Z,11Z,14Z-eicosatetraenoyl)-sn-glycero-3-cytidine-5'-diphosphate + diphosphate [RHEA:45648]
  1,2-di-(9Z-octadecenoyl)-sn-glycero-3-phosphate + CTP + H(+) = 1,2-di-(9Z-octadecenoyl)-sn-glycero-3-cytidine-5'-diphosphate + diphosphate [RHEA:45676]
  1-octadecanoyl-2-(4Z,7Z,10Z,13Z,16Z,19Z-docosahexaenoyl)-sn-glycero-3-phosphate + CTP + H(+) = 1-octadecanoyl-2-(4Z,7Z,10Z,13Z,16Z,19Z-docosahexaenoyl)-sn-glycero-3-cytidine-5'-diphosphate + diphosphate [RHEA:45668]
  1-hexadecanoyl-2-(5Z,8Z,11Z,14Z-eicosatetraenoyl)-sn-glycero-3-phosphate + CTP + H(+) = 1-hexadecanoyl-2-(5Z,8Z,11Z,14Z-eicosatetraenoyl)-sn-glycero-3-cytidine-5'-diphosphate + diphosphate [RHEA:45652]

Not placed at a step:
Other members. Genes: ENSPLAG00000016650.1 (A0A3B3UKK8), ENSPLAG00000016545.1 (A0A3B3VS74)
